Cytoskeleton organisation > microtubular network > microtubule Tubulin heterodimer formation > Augmin gamma-Tubulin Ring Complex recruiting complex > component AUG3
Medicago truncatula, MapMan bin assignment (PLAZA 5.0)

Identifier: 20.1.2.2.3
Parent bin: Cytoskeleton organisation > microtubular network > microtubule Tubulin heterodimer formation > Augmin gamma-Tubulin Ring Complex recruiting complex

Genes assigned to this bin (1):
- Medtr1g038570
